ophthalmate biosynthesis

Organism: Zea mays Ki3
Source: MaizeGDB_E2P2_Ki3 E2P2 pathway table (computationally predicted pathway/genome database)

Identifier: PWY-8043
Synonyms: ophthalmic acid biosynthesis
Pathway class: Other Biosynthesis
Linked pathways: 2-oxobutanoate -> L-cystathionine + H2O => L-cysteine + 2-oxobutanoate + ammonium
Expected taxonomic range: Eukaryota; Cyanobacteriota
Expected taxonomic range: Eukaryota; Cyanobacteriota
References: PMID 16608839, 13572330, 13522597, 4772629, 5927446, 27827456, 637852, 6721150, 26713511, 29413907, 27426274, 29352090

Summary (from the reference record of this pathway):
Ophthalmate is a tripeptide analog of glutathione in which the L-cysteine group is replaced by (S)-2-aminobutanoate. It was first discovered during the study of peptides present in calf lens, and was named based on its presence in that tissue [PMID 13471529]. The exact structure was reported in 1958 [PMID 13522597]. The similarity in the structures of ophthalmate and glutathione prompted the suggestion that the two share the same biosynthetic pathway. Indeed, incubation of L-glutamate, (S)-2-aminobutanoate, and glycine in the presence of ATP and lens extract resulted in the biosynthesis of ophthalmate. The authors noted that this process consisted of two enzymatic reactions, and that at least one of the enzymes also participated in glutathione biosynthesis [PMID 13572330]. In a different study of the bovine lens, radioactivity from labeled L-glutamate was found in ophthalmate, supporting the proposed pathway [PMID 4772629]. While both glutathione and ophthalmate are produced by the enzymes, production of the former is usually much more significant. A study with rabbit lens found that the rate of glutathione formation under normal conditions was more than 40 fold higher than that of ophthalmate [PMID 5927446]. In addition to L-glutamate, the second input of the pathway is (S)-2-aminobutanoate. This compound has been shown to be produced from 2-oxobutanoate by a number of aminotransferases, such as aspartate aminotransferase 1 [PMID 27827456]. 2-oxobutanoate is produced by many enzymes, but the main source is belived to be EC 4.4.1.1, cystathionine γ-lyase, which is involved in L-cysteine production [PMID 27827456]. Later studies have shown that production of ophthalmate is not limited to the lens. Studies with mouse have shown synthesis taking place in the liver and the kidney [PMID 637852]. Ophthalmate was also detected in liver and brain of higher animals [PMID 6721150]. More recent work has shown that ophthalmate production is not limited to mammals. It was first discovered that both ophthalmate and norophthalmate form and accumulate in the model cyanobacterium Synechocystis sp. PCC 6803 that has been stressed by glucose [PMID 26713511]. It was later announced that both compounds are produced in all plants [PMID 29413907]. Since conjugation with glutathione is one of the main pathways for the detoxification of reactive metabolites in the liver, depletion of glutathione concentration is a sign of oxidative stress. However, glutathione concentration is difficult to measure directly due to its instability. As the first enzyme of the pathway, EC 6.3.2.2, glutamate—cysteine ligase, is inhibited by glutathione, ophthalmate production is expected to be reversibly correlated to glutathione concentration and thus the serum concentration of ophthalmate has been suggested as a sensitive indicator of hepatic glutathione depletion and oxidative stress [PMID 16608839]. Later work suggested that ophthalmate concentration on its own is not a reliable marker since additional information about the L-methionine status of the system is needed in order to relate it uniquely to the intracellular glutathione concentration. However, when ophthalmate concentration is measured simultaneously with 5-oxo-L-proline concentration, a direct inference of the glutathione concentration can be made [PMID 21888969, 23632663]. An Escherichia coli ΔyggS mutant, which accumulates large amounts of 2-oxobutanoate and (S)-2-aminobutanoate, has been found to produce large amounts of ophthalmate [PMID 27426274]. Further modifications, which included overexpressing gshA and gshB, modifying GshA to avoid inhibition by GSH, and eliminating the catabolic enzyme γ-glutamyltranspeptidase, which can catabolize ophthalmate, resulted in a strain that produces 277 μmol ophthalmate per liter in 24 h [PMID 29352090].

Reactions in order:
1. L-glutamate + 2-oxobutanoate <=> (S)-2-aminobutanoate + 2-oxoglutarate (EC 2.6.1.-; RXN-20408)
   no enzyme is linked to this step in the database
2. L-glutamate + (S)-2-aminobutanoate + ATP => γ-L-glutamyl-(S)-2-aminobutanoate + ADP + phosphate + H+ (EC 6.3.2.2; RXN-20400)
   enzyme: glutamate--cysteine ligase, encoded by Zm00029ab245000, Zm00029ab278200, Zm00029ab370260
3. glycine + γ-L-glutamyl-(S)-2-aminobutanoate + ATP => ophthalmate + ADP + phosphate + H+ (EC 6.3.2.3; RXN-20401)
   enzyme: glutathione synthase, encoded by Zm00029ab118690, Zm00029ab118820, Zm00029ab118830, Zm00029ab118850, Zm00029ab118870, Zm00029ab118890, Zm00029ab142730, Zm00029ab412180

Genes (11): Zm00029ab245000, Zm00029ab278200, Zm00029ab370260, Zm00029ab118690, Zm00029ab118820, Zm00029ab118830, Zm00029ab118850, Zm00029ab118870, Zm00029ab118890, Zm00029ab142730, Zm00029ab412180
